# Pyrimidine metabolism - Qipengyuania xiapuensis
KEGG pathway qxi00240
Organism: Qipengyuania xiapuensis (Prokaryotes > Bacteria > Alphaproteobacteria > Qipengyuania)
Projected from a reference pathway through KEGG orthologs, so not all of it need apply to this organism.
Only part of this genome's gene assignments is listed here.
Class: Metabolism > Nucleotide metabolism

Pyrimidine deoxyribonucleotide biosynthesis, UDP => dTTP (module M00938, complete in this genome)
(1) UDP => dUDP. Reaction R02018.
(2) dUDP <=> dUTP. ATP + dUDP <=> ADP + dUTP (R02331, EC 2.7.4.6). Catalysed by nucleoside-diphosphate kinase: ndk (K3162_12155).
(3) dUTP => dUMP. dUTP + H2O <=> dUMP + Diphosphate (R02100, EC 3.6.1.23). Catalysed by dUTP diphosphatase: dut (K3162_06835).
(4) dUMP => dTMP. dUMP + 5,10-Methylenetetrahydrofolate <=> Dihydrofolate + dTMP (R02101, EC 2.1.1.45). Catalysed by thymidylate synthase: thyA (K3162_12965).
(5) dTMP => dTDP. ATP + dTMP <=> ADP + dTDP (R02094, EC 2.7.4.9). Catalysed by dTMP kinase: tmk (K3162_01475).
(6) dTDP <=> dTTP. ATP + dTDP <=> ADP + dTTP (R02093, EC 2.7.4.6). Catalysed by nucleoside-diphosphate kinase: ndk.

Pyrimidine ribonucleotide biosynthesis, UMP => UDP/UTP,CDP/CTP (module M00052, partly present)
(1) UMP <=> UDP. ATP + UMP <=> ADP + UDP (R00158, EC 2.7.4.22). Catalysed by uridylate kinase: pyrH (K3162_03640).
(2) UDP <=> UTP. ATP + UDP <=> ADP + UTP (R00156, EC 2.7.4.6). Catalysed by nucleoside-diphosphate kinase: ndk.
(3) UTP => CTP. Reaction R00571 or R00573.
(4) CTP <=> CDP. ATP + CDP <=> ADP + CTP (R00570, EC 2.7.4.6). Catalysed by nucleoside-diphosphate kinase: ndk.

Further reactions
* L-Glutamine => Carbamoyl phosphate. 2 ATP + L-Glutamine + HCO3- + H2O <=> 2 ADP + Orthophosphate + L-Glutamate + Carbamoyl phosphate (R00575, EC 6.3.5.5). Catalysed by carbamoyl-phosphate synthase large subunit: carB (K3162_02005); carbamoyl-phosphate synthase small subunit: carA (K3162_02015).
* Orotate + 5-Phospho-alpha-D-ribose 1-diphosphate <=> Orotidine 5'-phosphate. Orotidine 5'-phosphate + Diphosphate <=> Orotate + 5-Phospho-alpha-D-ribose 1-diphosphate (R01870, EC 2.4.2.10). Catalysed by orotate phosphoribosyltransferase: pyrE (K3162_04235).
* Orotidine 5'-phosphate => UMP. Orotidine 5'-phosphate <=> UMP + CO2 (R00965, EC 4.1.1.23). Catalysed by orotidine-5'-phosphate decarboxylase: pyrF (K3162_00210).
* UMP => Uridine. UMP + H2O <=> Uridine + Orthophosphate (R00963, EC 3.1.3.5). Catalysed by 5'/3'-nucleotidase: surE (K3162_11090).
* dUMP => dUDP. ATP + dUMP <=> ADP + dUDP (R02098, EC 2.7.4.9). Catalysed by dTMP kinase: tmk.
* dUMP => Deoxyuridine. dUMP + H2O <=> Deoxyuridine + Orthophosphate (R02102, EC 3.1.3.5). Catalysed by 5'/3'-nucleotidase: surE.
* dTMP => Thymidine. dTMP + H2O <=> Thymidine + Orthophosphate (R01569, EC 3.1.3.5). Catalysed by 5'/3'-nucleotidase: surE.
* dTTP => dTMP. dTTP + H2O <=> dTMP + Diphosphate (R11323, EC 3.6.1.9). Catalysed by nucleoside triphosphate diphosphatase: mazG (K3162_01445).
* UTP => UMP. UTP + H2O <=> UMP + Diphosphate (R00662, EC 3.6.1.9). Catalysed by nucleoside triphosphate diphosphatase: mazG.
* CTP => CMP. CTP + H2O <=> CMP + Diphosphate (R00515, EC 3.6.1.9). Catalysed by nucleoside triphosphate diphosphatase: mazG.
* CMP => Cytidine. CMP + H2O <=> Cytidine + Orthophosphate (R00511, EC 3.1.3.5). Catalysed by 5'/3'-nucleotidase: surE.
* CMP <=> CDP. ATP + CMP <=> ADP + CDP (R00512, EC 2.7.4.25). Catalysed by CMP/dCMP kinase: cmk (K3162_00305).
* dCDP <=> dCTP. ATP + dCDP <=> ADP + dCTP (R02326, EC 2.7.4.6). Catalysed by nucleoside-diphosphate kinase: ndk.
* dCMP => Deoxycytidine. dCMP + H2O <=> Deoxycytidine + Orthophosphate (R01664, EC 3.1.3.5). Catalysed by 5'/3'-nucleotidase: surE.
* dCMP <=> dCDP. ATP + dCMP <=> ADP + dCDP (R01665, EC 2.7.4.25). Catalysed by CMP/dCMP kinase: cmk.
* 2'-Deoxy-5-hydroxymethylcytidine-5'-diphosphate => 2'-Deoxy-5-hydroxymethylcytidine-5'-triphosphate. 2'-Deoxy-5-hydroxymethylcytidine-5'-diphosphate + ATP <=> 2'-Deoxy-5-hydroxymethylcytidine-5'-triphosphate + ADP (R00139, EC 2.7.4.6). Catalysed by nucleoside-diphosphate kinase: ndk.
* Deoxycytidine => Deoxyuridine. Deoxycytidine + H2O <=> Deoxyuridine + Ammonia (R02485, EC 3.5.4.5). Catalysed by cytidine deaminase: K3162_06585.
* dCTP => dUTP. dCTP + H2O <=> dUTP + Ammonia (R02325, EC 3.5.4.13). Catalysed by dCTP deaminase: dcd (K3162_07235).
* Cytidine => Uridine. Cytidine + H2O <=> Uridine + Ammonia (R01878, EC 3.5.4.5). Catalysed by cytidine deaminase: K3162_06585.
* 3'-UMP => Uridine. 3'-UMP + H2O <=> Uridine + Orthophosphate (R01877, EC 3.1.3.6). Catalysed by 5'/3'-nucleotidase: surE.
* 3'-CMP => Cytidine. 3'-CMP + H2O <=> Cytidine + Orthophosphate (R02370, EC 3.1.3.6). Catalysed by 5'/3'-nucleotidase: surE.

Modules complete in this genome
* Pyrimidine deoxyribonucleotide biosynthesis, UDP => dTTP (M00938)
